Carbohydrate-active enzymes of one genome, by CAZy family (locus or protein name [GenBank protein]).
Glycoside Hydrolases (GH) in 38 proteins; GlycosylTransferases (GT) in 49 proteins; Carbohydrate Esterases (CE) in 1 proteins; Carbohydrate-Binding Modules (CBM) in 8 proteins

GH1
  NCTC11923_01818 (BglH) [VEG75160.1]
GH2
  NCTC11923_02662 (LacZ) [VEG75981.1]
GH3
  NCTC11923_00913 (NagZ) [VEG74283.1]
  NCTC11923_00790 (Bglb_1) [VEG74169.1]
  NCTC11923_01308 (Bglb_2) [VEG74671.1]
GH13
  NCTC11923_02319 (TreA) [VEG75647.1]
  NCTC11923_00709 [VEG74090.1]
  NCTC11923_01354 (TreS) [VEG74716.1]
  NCTC11923_02026 (TreY) [VEG75364.1]
  NCTC11923_01317 (Mall_2) [VEG74679.1]
  NCTC11923_01355 (Glge1) [VEG74717.1]
  NCTC11923_00674 (AmS) [VEG74055.1]
  NCTC11923_00507 (Mall_1) [VEG73893.1]
GH29
  NCTC11923_01268 [VEG74634.1]
GH30
  NCTC11923_02422 [VEG75747.1]
GH31
  NCTC11923_01942 (Yici_3) [VEG75282.1]
  NCTC11923_01180 (Yici_1) [VEG74546.1]
  NCTC11923_01312 (Yici_2) [VEG74675.1]
GH32
  NCTC11923_00201 (Sacc_1) [VEG73592.1]
  NCTC11923_02108 (Bfra_2) [VEG75440.1]
  NCTC11923_01901 (ScrB) [VEG75242.1]
  NCTC11923_01840 (Bfra_1) [VEG75182.1]
GH32+CBM38+GH32
  NCTC11923_00211 (Sacc_2) [VEG73602.1]
GH36
  NCTC11923_00522 (Rafa_1) [VEG73908.1]
  NCTC11923_01103 (Rafa_2) [VEG74469.1]
GH38
  NCTC11923_00386 (MngB) [VEG73774.1]
GH42
  NCTC11923_00710 (BgaB) [VEG74091.1]
GH68
  NCTC11923_00200 (LsdA) [VEG73591.1]
GH73
  NCTC11923_02550 (LytA) [VEG75872.1]
GH77
  NCTC11923_01424 (MalQ) [VEG74784.1]
GH84
  NCTC11923_01310 (NagJ) [VEG74673.1]
GH91
  NCTC11923_01836 [VEG75178.1]
GHnc
  NCTC11923_02109 [VEG75441.1]
GT1
  NCTC11923_01595 [VEG74945.1]
  NCTC11923_00791 [VEG74170.1]
GT2
  NCTC11923_02063 (PgaC) [VEG75400.1]
  NCTC11923_02540 (Wbbl_2) [VEG75862.1]
  NCTC11923_01910 (ArnC) [VEG75251.1]
  NCTC11923_00260 [VEG73651.1]
  NCTC11923_00259 [VEG73650.1]
  NCTC11923_02582 (Wbbl_4) [VEG75904.1]
  NCTC11923_02546 (Wbbl_3) [VEG75868.1]
  NCTC11923_02530 [VEG75852.1]
  NCTC11923_02064 [VEG75401.1]
  NCTC11923_02184 (IcaA) [VEG75513.1]
  NCTC11923_00261 (Wbbl_1) [VEG73652.1]
  NCTC11923_00240 [VEG73631.1]
  NCTC11923_00399 [VEG73787.1]
  NCTC11923_01791 (BcsA) [VEG75137.1]
  NCTC11923_02580 [VEG75902.1]
GT4
  NCTC11923_01681 (Glga_2) [VEG75029.1]
  NCTC11923_01593 (Pimb_1) [VEG74943.1]
  NCTC11923_00961 (Glga_1) [VEG74327.1]
  NCTC11923_01594 (Pimb_2) [VEG74944.1]
  NCTC11923_02569 (PimC) [VEG75891.1]
  NCTC11923_02537 [VEG75859.1]
  NCTC11923_01543 [VEG74894.1]
  NCTC11923_00266 [VEG73657.1]
  NCTC11923_02375 [VEG75700.1]
  NCTC11923_02542 [VEG75864.1]
  NCTC11923_02016 (Pima_1) [VEG75356.1]
  NCTC11923_02116 (Pima_2) [VEG75448.1]
  NCTC11923_01626 (Pimb_3) [VEG74974.1]
  NCTC11923_02563 [VEG75885.1]
  NCTC11923_02381 (CotsA) [VEG75706.1]
  NCTC11923_00301 (TreT) [VEG73692.1]
  NCTC11923_00267 (Msha_2) [VEG73658.1]
  NCTC11923_00138 (Msha_1) [VEG73533.1]
GT28
  NCTC11923_02204 (MurG) [VEG75533.1]
GT35
  NCTC11923_01351 (MalP) [VEG74713.1]
GT39
  NCTC11923_00292 [VEG73683.1]
GT51
  NCTC11923_00648 (MrcB) [VEG74029.1]
  NCTC11923_00725 (MrcA) [VEG74105.1]
GT87
  NCTC11923_00348 [VEG73739.1]
GT119
  NCTC11923_02205 (Ftsw_2) [VEG75534.1]
  NCTC11923_00572 (Ftsw_1) [VEG73956.1]
GTnc
  NCTC11923_02558 (Msha_3) [VEG75880.1]
  NCTC11923_02556 [VEG75878.1]
  NCTC11923_02560 [VEG75882.1]
  NCTC11923_02568 [VEG75890.1]
  NCTC11923_02525 [VEG75847.1]
  NCTC11923_02547 [VEG75869.1]
CE9
  NCTC11923_01175 (NagA) [VEG74541.1]
CBM48+GH13
  NCTC11923_01357 (Glgx_1) [VEG74719.1]
  NCTC11923_02027 (TreZ) [VEG75365.1]
  NCTC11923_00419 (PulA) [VEG73807.1]
  NCTC11923_01352 (GlgB) [VEG74714.1]
  NCTC11923_02025 (Glgx_2) [VEG75363.1]
CBM50
  NCTC11923_01539 [VEG74890.1]
  NCTC11923_02507 [VEG75829.1]

Together, these records describe Actinomyces slackii NCTC11923.